Oxidative phosphorylation in Hipposideros armiger

Class: Energy metabolism. Proteins placed by automatic annotation (unreviewed entries).

Member: cytochrome-c oxidase (EC 7.1.1.9). Genes: COX1 (C316_mgp11, J3RTH1)
  4 Fe(II)-[cytochrome c] + O2 + 8 H(+)(in) = 4 Fe(III)-[cytochrome c] + 2 H2O + 4 H(+)(out) [RHEA:11436]
Other members. Genes: COX6A2 (A0A8B7QL90), COX4I1 (A0A8B7QS12), COX7C (A0A8B7R938), COX6C (A0A8B7RAK7), LOC109384073 (A0A8B7RIA8), COX8A (A0A8B7RIB5), COX4I2 (A0A8B7RKF2), COX7B (A0A8B7RRI7), COX6A1 (A0A8B7RWE4), LOC109387394 (A0A8B7S0D5), LOC109392382 (A0A8B7SW36), LOC109395055 (A0A8B7TBM1), COX5A (A0A8B7TCP1), LOC109395579 (A0A8B7TEN5)
